Pseudomonas aeruginosa PABL048
==============================

Carbohydrate-active enzymes of this genome, by CAZy family (locus or protein name [GenBank protein]).
Taxonomy ID: 287
Lineage: cellular organisms; Bacteria; Pseudomonadati; Pseudomonadota; Gammaproteobacteria; Pseudomonadales; Pseudomonadaceae; Pseudomonas; group; Pseudomonas aeruginosa
Glycoside Hydrolases (GH) in 33 proteins; GlycosylTransferases (GT) in 46 proteins; Polysaccharide Lyases (PL) in 3 proteins; Carbohydrate Esterases (CE) in 4 proteins; Auxiliary Activitys (AA) in 1 proteins; Carbohydrate-Binding Modules (CBM) in 10 proteins

GH1 (1): DZ927_029515 [QCC68766.1]
GH3 (2): DZ927_010860 (NagZ) [QCC65257.1]; DZ927_018850 (BglX) [QCC66760.1]
GH17+GT2 (1): DZ927_021865 [QCC67338.1]
GH18+CBM12 (1): DZ927_015740 [QCC66176.1]
GH19 (2): DZ927_003380 [QCC63852.1]; DZ927_004560 [QCC64069.1]
GH23 (4): DZ927_006900 (MltF) [QCC64512.1]; DZ927_011585 [QCC65396.1]; DZ927_010780 [QCC65241.1]; DZ927_006405 [QCC64421.1]
GH23+CBM50+CBM50+CBM50 (1): DZ927_017930 [QCC66589.1]
GH37 (1): DZ927_015155 (TreA) [QCC66064.1]
GH39 (1): DZ927_016055 [QCC66237.1]
GH50 (1): DZ927_022525 [QCC67464.1]
GH73 (1): DZ927_022315 (FlgJ) [QCC67422.1]
GH102 (1): DZ927_021565 [QCC67278.1]
GH103 (4): DZ927_005380 (MltB) [QCC64228.1]; DZ927_005420 [QCC64236.1]; DZ927_021825 [QCC67330.1]; DZ927_026300 [QCC68168.1]
GH104 (1): DZ927_014040 [QCC65852.1]
GH166+CE21 (1): DZ927_010545 [QCC65195.1]
GH186 (1): DZ927_030305 [QCC68920.1]
GHnc (9): DZ927_013615 [QCC65777.1]; DZ927_018260 [QCC66651.1]; DZ927_005385 [QCC64229.1]; DZ927_012000 [QCC65474.1]; DZ927_016095 [QCC66245.1]; DZ927_025100 [QCC67945.1]; DZ927_024735 [QCC67877.1]; DZ927_027165 [QCC68332.1]; DZ927_011080 (MltG) [QCC65299.1]
GT1 (1): DZ927_008305 [QCC64783.1]
GT2 (12): DZ927_016075 [QCC66241.1]; DZ927_010075 [QCC65117.1]; DZ927_008005 (ArnC) [QCC64728.1]; DZ927_022700 [QCC67498.1]; DZ927_008070 [QCC69477.1]; DZ927_020635 [QCC69547.1]; DZ927_025240 [QCC67971.1]; DZ927_028945 [QCC68656.1]; DZ927_030300 (MdoH) [QCC68919.1]; DZ927_035065 [QCC69990.1]; DZ927_029890 [QCC68838.1]; DZ927_022040 [QCC67368.1]
GT2+GT2 (1): DZ927_022260 [QCC67411.1]
GT4 (18): DZ927_020640 [QCC67106.1]; DZ927_010570 [QCC65200.1]; DZ927_016045 [QCC66235.1]; DZ927_009750 [QCC65057.1]; DZ927_020630 [QCC67105.1]; DZ927_016060 [QCC66238.1]; DZ927_016050 [QCC66236.1]; DZ927_025610 [QCC68037.1]; DZ927_032380 [QCC69310.1]; DZ927_029910 [QCC68842.1]; DZ927_029940 [QCC68848.1]; DZ927_032385 [QCC69311.1]; DZ927_032415 [QCC69316.1]; DZ927_035075 [QCC70093.1]; DZ927_020660 [QCC69550.1]; DZ927_032375 [QCC69309.1]; DZ927_023675 [QCC67674.1]; DZ927_032420 [QCC69317.1]
GT9 (2): DZ927_029945 (WaaC) [QCC68849.1]; DZ927_029950 (WaaF) [QCC68850.1]
GT19 (1): DZ927_007520 [QCC64635.1]
GT28 (1): DZ927_026135 (MurG) [QCC68138.1]
GT30 (1): DZ927_029830 [QCC68826.1]
GT51 (3): DZ927_002005 (MtgA) [QCC63591.1]; DZ927_028250 (MrcB) [QCC68529.1]; DZ927_030130 [QCC68886.1]
GT83 (1): DZ927_007990 (ArnT) [QCC64725.1]
GT104 (1): DZ927_011655 (EarP) [QCC65408.1]
GT119 (2): DZ927_026140 (FtsW) [QCC68139.1]; DZ927_005375 (RodA) [QCC69459.1]
GT121 (1): DZ927_029885 [QCC68837.1]
PL5 (1): DZ927_008040 [QCC64735.1]
PL7 (2): DZ927_018540 [QCC66701.1]; DZ927_021845 [QCC67334.1]
CE4 (1): DZ927_019995 (PuuE) [QCC66981.1]
CE9 (1): DZ927_006935 (NagA) [QCC64519.1]
CE11 (1): DZ927_026105 [QCC68132.1]
AA10+CBM73 (1): DZ927_023625 (CbpD) [QCC67664.1]
CBM50 (5): DZ927_000100 [QCC63227.1]; DZ927_007620 [QCC64654.1]; DZ927_029485 [QCC68760.1]; DZ927_030865 (LysM) [QCC69027.1]; DZ927_029615 [QCC68783.1]
CBMnc+CBM22 (1): DZ927_012060 [QCC65485.1]